One subsystem of AGORA2 Lachnospiraceae nov ERR1203952, a genome-scale metabolic model of Lachnospiraceae nov ERR1203952, version 2.01: 37 reactions and 23 genes.
Reactions are grouped by the subsystem they have in other AGORA2 strains.

reaction | equation | compartment | EC | gene rule | PMID
Adenylate Kinase | AMP + ATP <-> 2 ADP | cytoplasm | 2.7.4.3 | ERR1203952.contigs.RAST.CDS.2973 | -
adenylate kinase (Inorganic triphosphate) | AMP + triphosphate(5-) <-> ADP + Diphosphate | cytoplasm | 2.7.4.3 | ERR1203952.contigs.RAST.CDS.2973 | -
ADPribose Diphosphatase | ADPribose + H2O -> AMP + 2 H+ + alpha-D-Ribose 5-phosphate | cytoplasm | 3.6.1.13 | ERR1203952.contigs.RAST.CDS.3368 | -
Adenylosuccinate Synthase | L-aspartate + GTP + IMP -> N6-(1,2-Dicarboxyethyl)-AMP + GDP + 2 H+ + phosphate | cytoplasm | 6.3.4.4 | ERR1203952.contigs.RAST.CDS.3375 | -
3, 5-Bisphosphate Nucleotidase | H2O + adenosine 3,5-bismonophosphate(4-) -> AMP + phosphate | cytoplasm | 3.1.3.7, 3.1.3.97 | - | -
ATPcytidine 5-Phosphotransferase | ATP + Cytidine -> ADP + CMP + H+ | cytoplasm | 2.7.1.213, 2.7.1.48 | ERR1203952.contigs.RAST.CDS.1057 or ERR1203952.contigs.RAST.CDS.3403 | -
cytidine kinase (GTP) | Cytidine + GTP -> CMP + GDP + H+ | cytoplasm | 2.7.1.213, 2.7.1.48 | ERR1203952.contigs.RAST.CDS.3403 or ERR1203952.contigs.RAST.CDS.1057 | -
ITPcytidine 5-phosphotransferase | Cytidine + ITP(3-) -> CMP + H+ + IDP(3-) | cytoplasm | 2.7.4.14 | ERR1203952.contigs.RAST.CDS.2867 or ERR1203952.contigs.RAST.CDS.866 or ERR1203952.contigs.RAST.CDS.745 or ERR1203952.contigs.RAST.CDS.1911 | -
Cytidylate Kinase (CMP) | ATP + CMP <-> ADP + CDP | cytoplasm | 2.7.4.14, 2.7.4.25 | ERR1203952.contigs.RAST.CDS.2867 or ERR1203952.contigs.RAST.CDS.866 or ERR1203952.contigs.RAST.CDS.1911 or ERR1203952.contigs.RAST.CDS.745 | -
Nucleoside-Diphosphate Kinase (ATP:CDP) | ATP + CDP <-> ADP + CTP | cytoplasm | 2.7.4.6 | - | -
ribonucleoside-triphosphate reductase (CTP) | CTP + Reduced thioredoxin -> dCTP + H2O + Oxidized thioredoxin | cytoplasm | 1.17.4.2 | ERR1203952.contigs.RAST.CDS.2940 or ERR1203952.contigs.RAST.CDS.1306 | -
Cytidylate Kinase (dCMP) | ATP + dCMP <-> ADP + dCDP | cytoplasm | 2.7.4.13, 2.7.4.14, 2.7.4.25 | ERR1203952.contigs.RAST.CDS.2867 or ERR1203952.contigs.RAST.CDS.745 or ERR1203952.contigs.RAST.CDS.1911 or ERR1203952.contigs.RAST.CDS.866 | -
Deoxyguanylate Kinase (dGMP:ATP) | ATP + dGMP <-> ADP + dGDP | cytoplasm | 2.7.4.12, 2.7.4.13, 2.7.4.8 | ERR1203952.contigs.RAST.CDS.308 or ERR1203952.contigs.RAST.CDS.3355 | -
Deoxyuridine Phosphorylase | Deoxyuridine + phosphate <-> 2-Deoxy-D-ribose 1-phosphate + uracil | cytoplasm | 2.4.2.1, 2.4.2.2, 2.4.2.3, 2.4.2.4 | ERR1203952.contigs.RAST.CDS.1311 | -
Guanosine ribohydrolase | Guanosine + H2O -> Guanine + D-ribose | cytoplasm | 3.2.2.1 | ERR1203952.contigs.RAST.CDS.525 | -
IMP Dehydrogenase | H2O + IMP + NAD+ -> H+ + NADH + Xanthosine 5-phosphate | cytoplasm | 1.1.1.205 | ERR1203952.contigs.RAST.CDS.3222 or ERR1203952.contigs.RAST.CDS.1728 | -
GMP Synthase | ATP + L-glutamine + H2O + Xanthosine 5-phosphate -> AMP + L-glutamate + GMP + 2 H+ + Diphosphate | cytoplasm | 6.3.5.2 | ERR1203952.contigs.RAST.CDS.1410 or ERR1203952.contigs.RAST.CDS.181 | -
Guanylate Kinase (GMP:ATP) | ATP + GMP <-> ADP + GDP | cytoplasm | 2.7.4.8 | ERR1203952.contigs.RAST.CDS.308 or ERR1203952.contigs.RAST.CDS.3355 | -
guanylate kinase (GMPdATP) | dATP + GMP <-> dADP + GDP | cytoplasm | 2.7.4.8 | ERR1203952.contigs.RAST.CDS.3355 or ERR1203952.contigs.RAST.CDS.308 | -
ATP:AMP Phosphotransferase Ec:2.7.4.11 | ATP + dAMP(2-) <-> ADP + dADP | cytoplasm | 2.7.4.11 | ERR1203952.contigs.RAST.CDS.2973 | -
Inosine hydrolase | H2O + Inosine -> Hypoxanthine + D-ribose | cytoplasm | 3.2.2.8 | ERR1203952.contigs.RAST.CDS.525 | -
hypoxanthine dehydrogenase | H2O + Hypoxanthine + NAD+ -> H+ + NADH + Xanthine | cytoplasm | 1.17.1.4 | ERR1203952.contigs.RAST.CDS.3303 | -
Purine-Nucleoside Phosphorylase (Xanthosine) | phosphate + xanthosine <-> alpha-D-Ribose 1-phosphate + Xanthine | cytoplasm | 2.4.2.-, 2.4.2.1 | ERR1203952.contigs.RAST.CDS.1311 | -
Purine-Nucleoside Phosphorylase (Adenosine) | Adenosine + phosphate <-> Adenine + alpha-D-Ribose 1-phosphate | cytoplasm | 2.4.2.1 | ERR1203952.contigs.RAST.CDS.1311 | -
adenine deaminase | Adenine + H2O + H+ -> Hypoxanthine + Ammonium | cytoplasm | 3.5.4.2 | ERR1203952.contigs.RAST.CDS.3172 | -
Nucleoside-Diphosphate Kinase (ATP:GDP) | ATP + GDP <-> ADP + GTP | cytoplasm | 2.7.4.6 | - | -
Nucleoside-Diphosphate Kinase (ATP:UDP) | ATP + UDP <-> ADP + UTP | cytoplasm | 2.7.4.6 | - | -
CTP Synthase (NH3) | ATP + Ammonium + UTP -> ADP + CTP + 2 H+ + phosphate | cytoplasm | 6.3.4.2 | ERR1203952.contigs.RAST.CDS.3257 | -
UTPcytidine 5-phosphotransferase | Cytidine + UTP -> CMP + H+ + UDP | cytoplasm | 2.7.1.48 | ERR1203952.contigs.RAST.CDS.1057 or ERR1203952.contigs.RAST.CDS.3403 | -
ribonucleoside-triphosphate reductase (UTP) | Reduced thioredoxin + UTP -> dUTP + H2O + Oxidized thioredoxin | cytoplasm | 1.17.4.2 | ERR1203952.contigs.RAST.CDS.1306 or ERR1203952.contigs.RAST.CDS.2940 | -
ribonucleoside-triphosphate reductase (ATP) | ATP + Reduced thioredoxin -> dATP + H2O + Oxidized thioredoxin | cytoplasm | 1.17.4.2 | ERR1203952.contigs.RAST.CDS.2940 or ERR1203952.contigs.RAST.CDS.1306 | -
ribonucleoside-triphosphate reductase (GTP) | GTP + Reduced thioredoxin -> dGTP + H2O + Oxidized thioredoxin | cytoplasm | 1.17.4.2 | ERR1203952.contigs.RAST.CDS.1306 or ERR1203952.contigs.RAST.CDS.2940 | -
Thymidylate Synthase | dUMP + 5,10-Methylenetetrahydrofolate -> 7,8-Dihydrofolate + dTMP | cytoplasm | 2.1.1.45 | ERR1203952.contigs.RAST.CDS.3468 | -
DTMP Kinase | ATP + dTMP -> ADP + dTDP | cytoplasm | 2.7.4.12, 2.7.4.13, 2.7.4.9 | - | -
Nucleoside-Diphosphate Kinase (ATP:dTDP) | ATP + dTDP <-> ADP + dTTP | cytoplasm | 2.7.4.6 | - | -
UMP Kinase | ATP + UMP <-> ADP + UDP | cytoplasm | 2.7.4.14, 2.7.4.22, 2.7.4.4 | - | -
Xanthosine hydrolase | H2O + xanthosine -> D-ribose + Xanthine | cytoplasm | 3.2.2.8 | ERR1203952.contigs.RAST.CDS.525 | -

Subsystem: Nucleotide interconversion